Glycine biosynthesis in Halorubrum xinjiangense

Class: Amino-acid biosynthesis. Proteins placed by automatic annotation (unreviewed entries).

Sub-pathway: glycine from L-serine
Step 1 of 1: glycine hydroxymethyltransferase (EC 2.1.2.1). Genes: glyA (SAMN04488067_102228, A0A1G7IYI0)
  (6R)-5,10-methylene-5,6,7,8-tetrahydrofolate + glycine + H2O = (6S)-5,6,7,8-tetrahydrofolate + L-serine [RHEA:15481]
